Clostridium saccharobutylicum BAS/B3/SW/136

Carbohydrate-active enzymes of this genome, by CAZy family (locus or protein name [GenBank protein]).
Taxonomy ID: 169679
Lineage: cellular organisms; Bacteria; Bacillati; Bacillota; Clostridia; Eubacteriales; Clostridiaceae; Clostridium
Glycoside Hydrolases (GH) in 57 proteins; GlycosylTransferases (GT) in 47 proteins; Polysaccharide Lyases (PL) in 5 proteins; Carbohydrate Esterases (CE) in 10 proteins; Carbohydrate-Binding Modules (CBM) in 14 proteins

GH1
  CSACC_35950 (Bglh_2) [AQS01764.1]
  CSACC_09750 (Bgla_1) [AQR99172.1]
  CSACC_15020 (Bglh_1) [AQR99693.1]
  CSACC_09850 (Bglc_1) [AQR99182.1]
  CSACC_40860 (LacG) [AQS02253.1]
  CSACC_41180 (Bglc_2) [AQS02285.1]
GH2
  CSACC_32170 (CbgA) (fragment) [AQS01389.1]
GH3
  CSACC_36570 (Xyl3A) [AQS01826.1]
  CSACC_18800 (BglB) [AQS00064.1]
GH4
  CSACC_41350 (MalH) [AQS02302.1]
GH5
  CSACC_27090 (Mana_2) [AQS00885.1]
GH5+CBM2
  CSACC_09830 (Cel5A) [AQR99180.1]
GH8
  CSACC_14730 [AQR99664.1]
GH10+CBM13
  CSACC_06710 (XynY) [AQR98869.1]
GH11
  CSACC_19880 (XynA) [AQS00172.1]
GH12
  CSACC_24690 (CelS) [AQS00645.1]
GH13
  CSACC_38360 [AQS02003.1]
  CSACC_28090 (AmyS) [AQS00982.1]
GH13+CBM25+CBM25
  CSACC_41330 (AmyE) [AQS02300.1]
GH16
  CSACC_14950 (Bgla_2) [AQR99686.1]
  CSACC_17410 [AQR99932.1]
  CSACC_24280 (Bgla_3) [AQS00604.1]
GH18
  CSACC_37280 (Chia1) [AQS01897.1]
GH23
  CSACC_03740 (Slt_1) [AQR98608.1]
  CSACC_11710 (Slt_2) [AQR99363.1]
GH24
  CSACC_37150 (RrrD) [AQS01884.1]
  CSACC_29650 [AQS01138.1]
  CSACC_23040 (YafL) [AQS00480.1]
  CSACC_23880 (Toxb_2) [AQS00564.1]
  CSACC_22910 (Lyta_6) [AQS00467.1]
GH25
  CSACC_24140 (Lyc_2) [AQS00590.1]
  CSACC_04210 (Acm_1) [AQR98636.1]
  CSACC_40260 (Acm_2) [AQS02193.1]
  CSACC_22080 (Lyc_1) [AQS00388.1]
  CSACC_25710 (Lyc_3) [AQS00747.1]
GH28
  CSACC_18970 (PehX) [AQS00081.1]
GH30
  CSACC_09370 (XynC) [AQR99134.1]
GH32
  CSACC_43980 (Scrb_2) [AQS02542.1]
GH32+CBM66+CBM66
  CSACC_20640 (Frua_2) [AQS00248.1]
GH36
  CSACC_08570 (RafA) [AQR99055.1]
GH43+CBM6
  CSACC_06870 (Xynd_2) [AQR98885.1]
GH43+CBM6+CBM13
  CSACC_06720 (Xynd_1) [AQR98870.1]
GH51
  CSACC_32420 [AQS01414.1]
GH53
  CSACC_40830 (GanB) [AQS02250.1]
GH73
  CSACC_31990 (LytG) [AQS01371.1]
GH77
  CSACC_11200 (MalQ) [AQR99313.1]
GH113
  CSACC_29720 [AQS01145.1]
  CSACC_33390 [AQS01510.1]
GH190
  CSACC_00510 (PrtP) [AQR98308.1]
  CSACC_30390 [AQS01211.1]
GHnc
  CSACC_41300 (Toxb_5) [AQS02297.1]
  CSACC_41290 (Toxa_5) [AQS02296.1]
GT1
  CSACC_03060 (Murg_1) [AQR98542.1]
  CSACC_37530 [AQS01922.1]
GT2
  CSACC_41400 (Suns_2) [AQS02307.1]
  CSACC_28540 [AQS01027.1]
  CSACC_38010 [AQS01968.1]
  CSACC_41810 (Epsj_4) [AQS02348.1]
  CSACC_00950 (Ykot_2) [AQR98352.1]
  CSACC_41740 (Ykot_3) [AQS02341.1]
  CSACC_39740 [AQS02141.1]
  CSACC_36170 (HyaD) [AQS01786.1]
  CSACC_00940 (Ykot_1) [AQR98351.1]
  CSACC_42070 (WbbL) [AQS02374.1]
  CSACC_41100 (Epsj_2) [AQS02277.1]
  CSACC_21040 (IcaA) [AQS00286.1]
  CSACC_39250 (Suns_1) [AQS02092.1]
  CSACC_41070 (Epsj_1) [AQS02274.1]
  CSACC_41760 (Epsj_3) [AQS02343.1]
GT4
  CSACC_28560 (GumH) (fragment) [AQS01029.1]
  CSACC_04760 (Msha_1) [AQR98683.1]
  CSACC_42080 (Ugtp_2) [AQS02375.1]
  CSACC_41830 (EpsD) [AQS02350.1]
  CSACC_28580 (CotsA) [AQS01031.1]
  CSACC_12290 (TuaC) [AQR99420.1]
  CSACC_41460 [AQS02313.1]
  CSACC_40990 (Msha_2) [AQS02266.1]
  CSACC_04720 (MfpsA) [AQR98679.1]
  CSACC_41030 [AQS02270.1]
  CSACC_42060 (Gtf1) [AQS02373.1]
  CSACC_28590 [AQS01032.1]
  CSACC_28530 (PimA) [AQS01026.1]
GT5
  CSACC_43510 (GlgA) [AQS02501.1]
GT26
  CSACC_42090 (Taga_2) [AQS02376.1]
  CSACC_12260 (Taga_1) [AQR99417.1]
GT28
  CSACC_04920 (Ugtp_1) [AQR98699.1]
  CSACC_39690 (Murg_2) [AQS02136.1]
GT35
  CSACC_43500 (Glgp_2) [AQS02500.1]
  CSACC_11210 (Glgp_1) [AQR99314.1]
GT51
  CSACC_11320 (Pbpf_1) [AQR99325.1]
  CSACC_28970 (Pbpf_2) [AQS01070.1]
GT84+GH189+GH94
  CSACC_42280 (ChbP) [AQS02395.1]
GT119
  CSACC_27260 (Ftsw_1) [AQS00902.1]
  CSACC_43910 (Mrdb_2) [AQS02536.1]
  CSACC_06180 (Mrdb_1) [AQR98816.1]
  CSACC_42720 (Ftsw_2) [AQS02439.1]
GT121
  CSACC_12300 [AQR99421.1]
GTnc
  CSACC_39230 (PseG) [AQS02090.1]
  CSACC_12280 [AQR99419.1]
PL1
  CSACC_35760 (Pel_1) [AQS01745.1]
  CSACC_38130 (Pel_2) [AQS01980.1]
PL4
  CSACC_15000 [AQR99691.1]
PL9
  CSACC_20930 (fragment) [AQS00275.1]
  CSACC_19760 (PelL) [AQS00160.1]
CE4
  CSACC_04590 (Pgda_1) [AQR98666.1]
  CSACC_12330 (Pdaa_1) [AQR99424.1]
  CSACC_39910 (Pgda_6) [AQS02158.1]
  CSACC_12020 (Pgda_2) [AQR99393.1]
  CSACC_38810 (Pgda_5) [AQS02048.1]
  CSACC_37970 (Pgda_4) [AQS01966.1]
  CSACC_36690 (Pgda_3) [AQS01838.1]
  CSACC_06880 (Pgab_2) [AQR98886.1]
  CSACC_27550 (Pdaa_2) [AQS00930.1]
CE9
  CSACC_09560 (NagA) [AQR99153.1]
CBM13
  CSACC_18510 (AbfB) [AQS00043.1]
CBM32
  CSACC_33900 (Lyta_9) [AQS01561.1]
CBM34+GH13
  CSACC_43490 (ApU) [AQS02499.1]
CBM48+GH13
  CSACC_43520 (GlgB) [AQS02502.1]
  CSACC_38350 (PulA) [AQS02002.1]
CBM50
  CSACC_04820 [AQR98689.1]
  CSACC_29780 [AQS01151.1]